One subsystem of EMBL GEMs Prevotella scopos JCM 17725 W2052, a genome-scale metabolic model of Prevotella scopos JCM 17725 W2052: 3 reactions and 2 genes.
The model file names no subsystems; reactions are grouped by the subsystem or pathway that their identifiers have in BiGG, VMH, KEGG or MetaCyc, so a group may be only a fragment of its pathway.

- 2-Oxoglutarate + Coenzyme A + H+ + Oxidized ferredoxin -> CO2 + Succinyl-CoA + Reduced ferredoxin in the cytosol. 2-oxoglutarate synthase (rev) (EC 1.2.7.3), no gene assigned.
- ATP + Bicarbonate + Pyruvate -> ADP + H+ + Oxaloacetate + Phosphate in the cytosol. Pyruvate carboxylase (EC 6.4.1.1), encoded by WP_025839864.1.
- Nicotinamide adenine dinucleotide + Dihydrolipoamide -> H+ + Nicotinamide adenine dinucleotide - reduced + Lipoamide in the cytosol. Pyruvate dehydrogenase (dihydrolipoamide dehydrogenase) reversible (EC 1.8.1.4), encoded by WP_025839822.1.

Genes: WP_025839864.1, WP_025839822.1

Subsystem: TCA cycle